One subsystem of EMBL GEMs Micromonospora yangpuensis DSM 45577, a genome-scale metabolic model of Micromonospora yangpuensis DSM 45577: 5 reactions and 2 genes.
The model file names no subsystems; reactions are grouped by the subsystem or pathway that their identifiers have in BiGG, VMH, KEGG or MetaCyc, so a group may be only a fragment of its pathway.

- H2O + 2-Methylprop-2-enoyl-CoA -> (S)-3-Hydroxyisobutyryl-CoA in the cytosol. 3-hydroxyacyl-CoA dehydratase (3-hydroxyisobutyryl-CoA) (mitochondria) (EC 4.2.1.17), no gene assigned.
- H2O + Trans-2-Methylbut-2-enoyl-CoA <-> (S)-3-Hydroxy-2-methylbutyryl-CoA in the cytosol. 2 Methylprop 2 enoyl CoA  2 Methylbut 2 enoyl CoA (EC 4.2.1.17), encoded by WP_091433069.1.
- NAD+ + (S)-3-Hydroxy-2-methylbutyryl-CoA <-> H+ + NADH + 2-Methyl-3-acetoacetyl-CoA in the cytosol. 3 hydroxyacyl CoA dehydrogenase  2 Methylacetoacetyl CoA (EC 1.1.1.35), no gene assigned.
- CoA + 2-Methyl-3-acetoacetyl-CoA -> Acetyl-CoA + Propanoyl-CoA in the cytosol. 2-Methylacetyl-CoA thiolase (EC 2.3.1.9), encoded by WP_091434816.1.
- (S)-3-Methyl-2-oxopentanoate + CoA + NAD+ -> CO2 + NADH + 2-Methylbutanoyl-CoA in the cytosol. 2-oxoisovalerate dehydrogenase (acylating; 3-methyl-2-oxopentanoate) (EC 1.2.1.25), no gene assigned.

Subsystem: Valine, leucine and isoleucine degradation